beta-Lactam resistance - Aerosticca soli
KEGG pathway rbd01501
Organism: Aerosticca soli (Prokaryotes > Bacteria > other Gammaproteobacteria > Aerosticca)
The steps and any description are KEGG's general ones. This genome's genes are matched to them by orthology.
Only part of this genome's gene assignments is listed here.
Class: Human Diseases > Drug resistance: antimicrobial

The beta-lactam antibiotics are the most widely used group of antibiotics, which exert their effect by interfering with the structural crosslinking of peptidoglycans in bacterial cell walls. Over the past decades, a rapid increase in the number of beta-lactam-resistant clinical isolates is observed. Bacterial resistance to beta-lactam antibiotics can be achieved by any of the following strategies: producing inactivating enzymes called beta-lactamases, altering the beta-lactam targets of penicillin-binding proteins (PBPs), reducing transport of beta-lactams into the periplasmic space via changes in porins, and using the mechanisms for exclusion of beta-lactams by way of efflux pumps. Resistance may result from intrinsic properties of organisms, through gene mutations, and through plasmid- and transposon-specified genes.

Interactions and regulation (reference wiring, genes placed by orthology):
- ALSL_0226 [ampC] inhibits beta-Lactam antibiotics.
- beta-Lactam antibiotics inhibits ALSL_0662 [mrcA], ALSL_2264 [mrdA], ALSL_2339 [ftsI] and the complex of ALSL_1309 [acrB]/ALSL_2619 [acrB] + ALSL_1310 [acrA]/ALSL_2618 [acrA] + ALSL_2115 [tolC] group (ALSL_2115 [tolC], ALSL_0194 [oprM], ALSL_2604 [oprM], ALSL_2617 [oprM]).
- beta-Lactam antibiotics indirectly activates ALSL_0074 [ampG].
- ALSL_0074 [ampG] indirectly activates ALSL_1161 [nagZ].

Genes:
- ALSL_1161: beta N-acetyl-glucosaminidase [K01207; EC 3.2.1.52]
- ALSL_0226: beta-lactamase [K01467; EC 3.5.2.6]
- ALSL_1310: RND efflux system, membrane fusion protein CmeA [K03585]
- ALSL_2618: probable Co\/Zn\/Cd efflux system membrane fusion protein [K03585]
- ALSL_2339: cell division protein FtsI [Peptidoglycan synthetase] [K03587; EC 3.4.16.4]
- ALSL_0662: multimodular transpeptidase-transglycosylase [K05366; EC 2.4.99.28, 3.4.16.4]
- ALSL_2264: penicillin-binding protein 2 [K05515; EC 3.4.16.4]
- ALSL_0074: AmpG permease [K08218]
- ALSL_2115: type I secretion outer membrane protein, TolC precursor [K12340]
- ALSL_1309: RND efflux system, inner membrane transporter CmeB [K18138]
- ALSL_2619: cobalt-zinc-cadmium resistance protein CzcA [K18138]
- ALSL_0194: outer membrane component of tripartite multidrug resistance system [K18139]
- ALSL_2604: outer membrane component of tripartite multidrug resistance system [K18139]
- ALSL_2617: heavy metal RND efflux outer membrane protein, CzcC family [K18139]
